Lipid IV(A) biosynthesis in Hydrogenovibrio marinus

Class: Glycolipid biosynthesis. Proteins placed by automatic annotation (unreviewed entries).

Sub-pathway: lipid IV(A) from (3R)-3-hydroxytetradecanoyl-[acyl-carrier-protein] and UDP-N-acetyl-alpha-D-glucosamine
Step 1 of 6: acyl-[acyl-carrier-protein]--UDP-N-acetylglucosamine O-acyltransferase (EC 2.3.1.129). Genes: lpxA (EI16_02565, A0A066ZN43)
  a (3R)-hydroxyacyl-[ACP] + UDP-N-acetyl-alpha-D-glucosamine = a UDP-3-O-[(3R)-3-hydroxyacyl]-N-acetyl-alpha-D-glucosamine + holo-[ACP] [RHEA:67812]
Step 2 of 6: UDP-3-O-acyl-N-acetylglucosamine deacetylase (EC 3.5.1.108). Genes: lpxC (EI16_11600, A0A066ZTP0)
  a UDP-3-O-[(3R)-3-hydroxyacyl]-N-acetyl-alpha-D-glucosamine + H2O = a UDP-3-O-[(3R)-3-hydroxyacyl]-alpha-D-glucosamine + acetate [RHEA:67816]
Step 4 of 6: UDP-2,3-diacylglucosamine diphosphatase (EC 3.6.1.54). Genes: lpxH (EI16_01115, A0A066ZN36)
  UDP-2-N,3-O-bis[(3R)-3-hydroxytetradecanoyl]-alpha-D-glucosamine + H2O = 2-N,3-O-bis[(3R)-3-hydroxytetradecanoyl]-alpha-D-glucosaminyl 1-phosphate + UMP + 2 H(+) [RHEA:25213]
Step 6 of 6: tetraacyldisaccharide 4'-kinase (EC 2.7.1.130). Genes: lpxK (EI16_01250, A0A066ZRR4)
  a lipid A disaccharide + ATP = a lipid IVA + ADP + H(+) [RHEA:67840]
